Valine, leucine, and isoleucine metabolism in Thauera humireducens SgZ 1
Subsystem of EMBL GEMs Thauera humireducens SgZ 1, a genome-scale metabolic model of Thauera humireducens SgZ 1. It holds 19 reactions and 18 genes.
The model file names no subsystems; reactions are grouped by the subsystem or pathway that their identifiers have in BiGG, VMH, KEGG or MetaCyc, so a group may be only a fragment of its pathway.

1. 3-hydroxyisobutyryl-CoA hydrolase, EC 3.1.2.4
   H2O + (S)-3-Hydroxyisobutyryl-CoA → CoA + H+ + 3-Hydroxy-2-methylpropanoate  (cytosol)

2. Acetolactate synthase, EC 2.2.1.6
   H+ + 2 Pyruvate → (S)-2-Acetolactate + CO2  (cytosol)
   Genes: (WP_004259406.1 and WP_004259410.1) or (WP_004261596.1 and WP_082794290.1)

3. Ketol-acid reductoisomerase (2,3-dihydroxy-3-methylbutanoate), EC 1.1.1.86
   (R)-2,3-Dihydroxy-3-methylbutanoate + NADP+ ⇌ (S)-2-Acetolactate + H+ + NADPH  (cytosol)
   Genes: WP_004261593.1 or WP_048708423.1

4. Acyl CoA dehydrogenase  isobutyryl CoA, EC 1.3.99.2
   O2 + 2 Isobutyryl-CoA → 2 H2O + 2 2-Methylprop-2-enoyl-CoA  (cytosol)
   Genes: WP_048708208.1 or WP_048709073.1

5. Dihydroxy-acid dehydratase (2,3-dihydroxy-3-methylbutanoate), EC 4.2.1.9
   (R)-2,3-Dihydroxy-3-methylbutanoate → 3-Methyl-2-oxobutanoate + H2O  (cytosol)
   Genes: WP_048706334.1 or WP_048708237.1

6. 2-isopropylmalate synthase, EC 2.3.3.13
   3-Methyl-2-oxobutanoate + Acetyl-CoA + H2O → 3-Carboxy-3-hydroxy-4-methylpentanoate + CoA + H+  (cytosol)
   Genes: WP_048705493.1 or WP_048707010.1

7. 2-isopropylmalate hydratase, EC 4.2.1.33
   2-Isopropylmaleate + H2O ⇌ 3-Carboxy-3-hydroxy-4-methylpentanoate  (cytosol)
   Genes: WP_004259427.1 and WP_004259434.1

8. Valine dehydrogenase, EC 1.4.1.23, 1.4.1.9
   H2O + NAD+ + L-Valine ⇌ 3-Methyl-2-oxobutanoate + H+ + NADH + Ammonium  (cytosol)
   Genes: WP_048708301.1

9. Valine transaminase, EC 2.6.1.6
   2-Oxoglutarate + L-Valine ⇌ 3-Methyl-2-oxobutanoate + L-Glutamate  (cytosol)
   Genes: WP_004258977.1

10. Isoleucine transaminase, EC 2.6.1.42
   2-Oxoglutarate + L-Isoleucine ⇌ (S)-3-Methyl-2-oxopentanoate + L-Glutamate  (cytosol)
   Genes: WP_004258977.1

11. Leucine transaminase (irreversible), EC 2.6.1.67
   4-Methyl-2-oxopentanoate + L-Glutamate → 2-Oxoglutarate + L-Leucine  (cytosol)
   Genes: WP_004258977.1

12. L leucine dehydrogenase, EC 1.4.1.9
   H2O + L-Leucine + NAD+ ⇌ 4-Methyl-2-oxopentanoate + H+ + NADH + Ammonium  (cytosol)
   Genes: WP_048708301.1

13. 3-isopropylmalate dehydrogenase, EC 1.1.1.85
   3-Carboxy-2-hydroxy-4-methylpentanoate + NAD+ → 3-Carboxy-4-methyl-2-oxopentanoate + H+ + NADH  (cytosol)
   Genes: WP_004259439.1

14. 2-Oxo-4-methyl-3-carboxypentanoate decarboxylation, EC 1.1.1.85
   3-Carboxy-4-methyl-2-oxopentanoate + H+ → 4-Methyl-2-oxopentanoate + CO2  (cytosol)
   Genes: none (spontaneous)

15. 3-isopropylmalate dehydratase, EC 4.2.1.33
   3-Carboxy-2-hydroxy-4-methylpentanoate ⇌ 2-Isopropylmaleate + H2O  (cytosol)
   Genes: WP_004259427.1 and WP_004259434.1

16. L-threonine deaminase, EC 4.3.1.19
   L-Threonine → 2-Oxobutanoate + Ammonium  (cytosol)
   Genes: WP_048707784.1

17. 2-aceto-2-hydroxybutanoate synthase, EC 2.2.1.6
   2-Oxobutanoate + H+ + Pyruvate → (S)-2-Aceto-2-hydroxybutanoate + CO2  (cytosol)
   Genes: (WP_004259406.1 and WP_004259410.1) or (WP_004261596.1 and WP_082794290.1)

18. Ketol-acid reductoisomerase (2-Acetolactate), EC 1.1.1.86
   (S)-2-Aceto-2-hydroxybutanoate + H+ + NADPH ⇌ (R)-2,3-Dihydroxy-3-methylpentanoate + NADP+  (cytosol)
   Genes: WP_004261593.1 or WP_048708423.1

19. Dihydroxy-acid dehydratase (2,3-dihydroxy-3-methylpentanoate), EC 4.2.1.9
   (R)-2,3-Dihydroxy-3-methylpentanoate → (S)-3-Methyl-2-oxopentanoate + H2O  (cytosol)
   Genes: WP_048706334.1 or WP_048708237.1

Genes: WP_004259406.1, WP_004259410.1, WP_004261596.1, WP_082794290.1, WP_048708208.1, WP_048709073.1, WP_048706334.1, WP_048708237.1, WP_004258977.1, WP_004259439.1, WP_004259427.1, WP_004259434.1, WP_048705493.1, WP_048707010.1, WP_004261593.1, WP_048708423.1, WP_048708301.1, WP_048707784.1